Organism: Miscanthus sinensis
Source: MapMan bin assignment (PLAZA 5.0)

Genes assigned to this bin (2):
- Misin05G306300
- Misin06G296900

MapMan bin: Protein biosynthesis > ribosome biogenesis > small ribosomal subunit (SSU) > SSU processome > pre-40S ribosomal subunit nuclear assembly > assembly factor (UTP11)
Identifier: 17.1.3.2.1.12
Parent bin: Protein biosynthesis > ribosome biogenesis > small ribosomal subunit (SSU) > SSU processome > pre-40S ribosomal subunit nuclear assembly
